Arginine and proline metabolism in Leuconostoc carnosum JB16
Subsystem of AGORA2 Leuconostoc carnosum JB16, a genome-scale metabolic model of Leuconostoc carnosum JB16, version 2.01. It holds 16 reactions and 11 genes.
Reactions are grouped by the subsystem they have in other AGORA2 strains.

- 5-Deoxyadenosine + H2O => 5-deoxyribose + Adenine in the cytoplasm. 5-deoxyadenosine nuclosidase, no gene assigned.
- N(2)-acetyl-L-ornithine + 2-Oxoglutarate <=> 2-acetamido-5-oxopentanoate + L-glutamate in the cytoplasm. acetylornithine transaminase (EC 2.6.1.11), encoded by C270_RS07590.
- ATP + L-glutamate => ADP + L-Glutamate 5-phosphate in the cytoplasm. glutamate 5-kinase (EC 2.7.2.11), encoded by C270_RS06745.
- L-Glutamate 5-phosphate + H+ + NADPH <=> L-Glutamate 5-semialdehyde + NADP+ + phosphate in the cytoplasm. Glutamate-5-semialdehyde dehydrogenase, reversible (EC 1.2.1.41), encoded by C270_RS06740.
- N(2)-acetyl-L-ornithine + L-glutamate <=> N-acetyl-L-glutamate(2-) + Ornithine in the cytoplasm. ornithine transacetylase (EC 2.3.1.35), encoded by C270_RS07580.
- N-acetyl-L-glutamate(2-) + ATP => N-acetyl-L-gamma-glutamyl phosphate(3-) + ADP in the cytoplasm. acetylglutamate kinase (EC 2.7.2.8), encoded by C270_RS07585.
- 4-Guanidinobutanamide + H2O => 4-Guanidinobutanoate + Ammonium in the cytoplasm. amidase (EC 3.5.1.4), encoded by C270_RS00125.
- H2O + 2-Phenylacetamide => Ammonium + phenylacetate in the cytoplasm. amidase (EC 3.5.1.4), encoded by C270_RS00125.
- Acetamide + H2O => Acetate + Ammonium in the cytoplasm. amidase (EC 3.5.1.4), encoded by C270_RS00125.
- Acrylamide + H2O => acrylate + Ammonium in the cytoplasm. amidase (EC 3.5.1.4), encoded by C270_RS00125.
- 2-Oxoglutarate + erythro-4-hydroxy-L-glutamate(1-) => 4-hydroxy-2-oxoglutarate(2-) + L-glutamate in the cytoplasm. L-Erythro-4-Hydroxyglutamate:2-Oxoglutarate Aminotransferase (EC 2.6.1.1), encoded by C270_RS03415 or C270_RS04940.
- 5-Methylthioadenosine + H2O => 5-Methylthio-D-ribose + Adenine in the cytoplasm. methylthioadenosine nucleosidase (EC 3.2.2.16), encoded by C270_RS03240 and C270_RS03240.
- NADP+ + L-proline <=> 1-Pyrroline-5-carboxylate + 2 H+ + NADPH in the cytoplasm. L-ProlineNADP+ 5-oxidoreductase (EC 1.5.1.2), encoded by C270_RS01420.
- NAD+ + L-proline => 1-Pyrroline-5-carboxylate + 2 H+ + NADH in the cytoplasm. L-ProlineNAD+ 5-Oxidoreductase (EC 1.5.1.2, 1.5.99.8), encoded by C270_RS01420.
- Acetyl-CoA + Spermidine => N(1)-acetylspermidinium(2+) + CoA + H+ in the cytoplasm. Spermidine acetyltransferase (EC 2.3.1.57), encoded by C270_RS02250.
- Acetyl-CoA + Spermidine => CoA + H+ + N(8)-acetylspermidinium(2+) in the cytoplasm. Spermidine acetyltransferase (N8) (EC 2.3.1.57, 2.6.1.29), encoded by C270_RS02250.